One subsystem of fwgem Scytosiphon promiscuus MALE, a genome-scale metabolic model of Scytosiphon promiscuus: 5 reactions and 14 genes.

1. glycerate dehydrogenase
   NAD+ + D-glycerate <-> H+ + hydroxypyruvate + NADH  (cytosol)
   Genes: S_promiscuus_M_contig1_520_1

2. 5,10-Methylenetetrahydrofolate:glycine hydroxymethyltransferase
   L-serine + a tetrahydrofolate <-> glycine + a 5,10-methylenetetrahydrofolate + H2O  (cytosol)
   Genes: (S_promiscuus_M_contig4_12248_1) or (S_promiscuus_M_contig56_15695_1) or (S_promiscuus_M_contig26_7518_1) or (S_promiscuus_M_contig26_7518_1 and S_promiscuus_M_contig56_15695_1)

3. Glycine:2-oxoglutarate aminotransferase
   glycine + 2-oxoglutarate <-> glyoxylate + L-glutamate  (cytosol)
   Genes: S_promiscuus_M_contig2_5520_1

4. phosphoglycolate phosphatase
   H2O + 2-phosphoglycolate -> glycolate + phosphate  (cytosol)
   Genes: (S_promiscuus_M_contig1_407_1) or (S_promiscuus_M_contig11_1629_1) or (S_promiscuus_M_contig42_13199_1) or (S_promiscuus_M_contig3_8978_1)

5. (S)-2-Hydroxy-acid:oxygen 2-oxidoreductase
   glycolate + dioxygen -> glyoxylate + hydrogen peroxide  (cytosol)
   Genes: (S_promiscuus_M_contig77_17776_1) or (S_promiscuus_M_contig11_1789_1) or (S_promiscuus_M_contig25_7260_1) or (S_promiscuus_M_contig5_14616_1) or (S_promiscuus_M_contig20_5937_1) or (S_promiscuus_M_contig25_7260_1 and S_promiscuus_M_contig11_1789_1)

Subsystem: photorespiration